Clusters of the STRING functional association network
Organism: Xenopus tropicalis
Each line gives the genes, then the name.

dusp9, nr4a1, cdca7l, mapk7, dusp7, dusp6 -> Mixed, incl. ERK/MAPK targets, and Zinc-finger domain of monoamine-oxidase A repressor R1
Crtc2, RXFP1, ep300, creb1, rxrg, pparg, sik2, ppargc1b, esr2, hif1an, siah3, esrrb, PPARG, ppara, ncoa2, nr1h2, znf420-2, sp1, egln2, ar, ovos2-3, ncoa1, esrrg, nr1h5, rxra, ncoa5, crtc3, esrra, ENSXETP00000037774, hlx, ppargc1a, epas1, Hif1a, NCOA3, gper1, nrip1, atf1, esr1, rxrb, egln1, VDR, npas3, egln3 -> Mixed, incl. Nuclear steroid receptor activity, and PAS domain
Crtc2, RXFP1, ep300, creb1, rxrg, pparg, sik2, ppargc1b, esr2, hif1an, esrrb, PPARG, ppara, ncoa2, nr1h2, znf420-2, sp1, ar, ovos2-3, ncoa1, esrrg, nr1h5, rxra, ncoa5, crtc3, esrra, ENSXETP00000037774, hlx, ppargc1a, epas1, Hif1a, NCOA3, gper1, nrip1, atf1, esr1, rxrb, VDR -> Mixed, incl. Nuclear steroid receptor activity, and PAS domain
RXFP1, ep300, rxrg, pparg, ppargc1b, esr2, hif1an, esrrb, PPARG, ppara, ncoa2, nr1h2, sp1, ar, ovos2-3, ncoa1, esrrg, nr1h5, rxra, ncoa5, esrra, ENSXETP00000037774, hlx, ppargc1a, epas1, Hif1a, NCOA3, gper1, nrip1, esr1, rxrb, VDR -> Mixed, incl. Nuclear steroid receptor activity, and PAS domain
RXFP1, ep300, rxrg, pparg, esr2, hif1an, PPARG, ppara, ncoa2, nr1h2, sp1, ar, ovos2-3, ncoa1, nr1h5, rxra, ncoa5, ENSXETP00000037774, ppargc1a, epas1, Hif1a, NCOA3, gper1, nrip1, esr1, rxrb, VDR -> Mixed, incl. Nuclear steroid receptor activity, and PAS domain
ep300, rxrg, pparg, hif1an, PPARG, ppara, ncoa2, nr1h2, sp1, ar, ovos2-3, ncoa1, nr1h5, rxra, ppargc1a, epas1, Hif1a, NCOA3, rxrb, VDR -> c4 zinc finger in nuclear hormone receptors, and PAS domain
rxrg, pparg, PPARG, ppara, ncoa2, nr1h2, ncoa1, nr1h5, rxra, ppargc1a, rxrb, VDR -> Mixed, incl. Nuclear/hormone receptor activator site AF-1, and Regulation of cholesterol storage
rxrg, ppara, ncoa2, nr1h2, rxra, rxrb -> Nuclear/hormone receptor activator site AF-1, and Liver X receptor
ep300, hif1an, sp1, ovos2-3, epas1, Hif1a -> KIX domain, and Hypoxia-inducible factor-1
RXFP1, esr2, ncoa5, ENSXETP00000037774, gper1, nrip1, esr1 -> Mixed, incl. Nuclear estrogen receptor activity, and Parturition
ppargc1b, esrrb, esrrg, esrra, hlx -> Mixed, incl. Bone trabecula formation, and Oestrogen-related receptor
Crtc2, creb1, sik2, znf420-2, crtc3, atf1 -> pKID domain, and Histone H3-K9 acetylation
siah3, egln2, egln1, npas3, egln3 -> Peptidyl-proline 4-dioxygenase activity, and Seven in absentia protein family
arnt, atcay-2, cry1, npas4, grk3, CRY2, LOC549154, per3, ENSXETP00000015861, cry4, nr1d1, csnk1g1, arntl, fbxl3, clock, per2, bhlhe41, rora, csnk1d, ahrr, sim2, aipl1, sim1, csnk1e, thibz, per1, cry-dash, aip, phr, hadh-3, bhlhe40, ahr, fbxo32-2, arnt2 -> Mixed, incl. PAS domain, and DNA photolyase
atcay-2, cry1, grk3, CRY2, LOC549154, per3, ENSXETP00000015861, cry4, nr1d1, csnk1g1, arntl, fbxl3, clock, per2, bhlhe41, csnk1d, csnk1e, thibz, per1, cry-dash, phr, hadh-3, bhlhe40, fbxo32-2 -> Mixed, incl. Photoperiodism, and CLOCK-BMAL transcription complex
atcay-2, cry1, CRY2, per3, cry4, nr1d1, arntl, fbxl3, clock, per2, bhlhe41, thibz, per1, cry-dash, bhlhe40, fbxo32-2 -> Photoperiodism, and CLOCK-BMAL transcription complex
atcay-2, cry1, CRY2, per3, arntl, clock, per2, bhlhe41, per1, cry-dash -> CLOCK-BMAL transcription complex, and FAD binding domain of DNA photolyase
CRELD2, sdf2l1, manf, sdf2, herpud1 -> Domain in ryanodine and inositol trisphosphate receptors and protein O-mannosyltransferases, and TLR4 regulator and MIR-interacting MSAP
CRY2, arntl, clock, per1, cry-dash -> CLOCK-BMAL transcription complex, and FAD binding domain of DNA photolyase
arnt, npas4, rora, ahrr, sim2, aipl1, sim1, aip, ahr, arnt2 -> Aryl hydrocarbon receptor complex, and Single-minded protein C-terminus
npas4, rora, sim2, sim1, arnt2 -> Single-minded protein C-terminus, and PAS fold-3
arnt, ahrr, aipl1, aip, ahr -> Aryl hydrocarbon receptor complex, and AIP/AIPL1/TTC9
LOC100490294, pkr3, ENSXETP00000003801, LOC100486333, nek2-2, nuak2, pradc1, sbk3, cdc42ep4-2, ENSXETP00000010104, LOC100496267, LOC100495736, dclk3, LOC101733409, F6XYN9_XENTR, TMEM159, sbk1l, ENSXETP00000019771, ENSXETP00000019864, ptk6, ARHGEF17, LOC101733271, LOC101730772, LOC100486125, LOC100490663, CDKL1, styk1, LOC100498398, ENSXETP00000033962, slf2-2, csnk1g2, mrrf-2, Rskr, LOC101732209, ENSXETP00000038953, numbl, LOC101731023, LOC100498287, CRIM1, LOC100492960, sbk1-2, dapk2, dapk3, LOC100485259, pskh2 -> Mixed, incl. Calcium-dependent protein kinase C activity, and Non-membrane spanning protein tyrosine kinase activity
LOC100490294, pkr3, ENSXETP00000003801, LOC100486333, nek2-2, nuak2, sbk3, cdc42ep4-2, ENSXETP00000010104, LOC100496267, LOC100495736, LOC101733409, F6XYN9_XENTR, TMEM159, sbk1l, ENSXETP00000019771, ENSXETP00000019864, ptk6, ARHGEF17, LOC101733271, LOC101730772, LOC100486125, LOC100490663, CDKL1, styk1, ENSXETP00000033962, slf2-2, mrrf-2, LOC101732209, ENSXETP00000038953, numbl, LOC101731023, LOC100498287, CRIM1, LOC100492960, sbk1-2, dapk2, dapk3, LOC100485259, pskh2 -> Mixed, incl. Calcium-dependent protein kinase C activity, and MAP kinase kinase activity
LOC100490294, pkr3, ENSXETP00000003801, LOC100486333, nek2-2, sbk3, cdc42ep4-2, ENSXETP00000010104, LOC100496267, LOC100495736, F6XYN9_XENTR, sbk1l, ENSXETP00000019771, ENSXETP00000019864, ptk6, LOC101733271, LOC101730772, LOC100486125, LOC100490663, CDKL1, styk1, ENSXETP00000033962, slf2-2, mrrf-2, LOC101732209, numbl, LOC101731023, LOC100498287, LOC100492960, sbk1-2, dapk3, LOC100485259, pskh2 -> Mixed, incl. Calcium-dependent protein kinase C activity, and MAP kinase kinase activity
LOC100490294, pkr3, ENSXETP00000003801, LOC100486333, nek2-2, sbk3, cdc42ep4-2, LOC100496267, LOC100495736, F6XYN9_XENTR, sbk1l, ENSXETP00000019771, ENSXETP00000019864, ptk6, LOC101733271, LOC101730772, LOC100490663, styk1, ENSXETP00000033962, mrrf-2, LOC101732209, numbl, LOC100498287, LOC100492960, sbk1-2, dapk3, LOC100485259, pskh2 -> Mixed, incl. Calcium-dependent protein kinase C activity, and Non-membrane spanning protein tyrosine kinase activity
LOC100490294, pkr3, ENSXETP00000003801, nek2-2, sbk3, cdc42ep4-2, LOC100496267, LOC100495736, F6XYN9_XENTR, sbk1l, ENSXETP00000019771, ENSXETP00000019864, ptk6, LOC101733271, LOC100490663, styk1, ENSXETP00000033962, mrrf-2, LOC101732209, LOC100492960, sbk1-2, LOC100485259, pskh2 -> Mixed, incl. Calcium-dependent protein kinase C activity, and Non-membrane spanning protein tyrosine kinase activity
LOC100490294, pkr3, ENSXETP00000003801, cdc42ep4-2, LOC100496267, F6XYN9_XENTR, sbk1l, ENSXETP00000019771, ENSXETP00000019864, ptk6, LOC101733271, LOC100490663, LOC101732209, LOC100492960, sbk1-2, LOC100485259 -> Mixed, incl. Regulation of NLRP3 inflammasome complex assembly, and Calcium-dependent protein kinase C activity
LOC100490294, pkr3, ENSXETP00000003801, cdc42ep4-2, LOC100496267, F6XYN9_XENTR, ENSXETP00000019864, ptk6, LOC101733271, LOC100490663, sbk1-2 -> Mixed, incl. Regulation of NLRP3 inflammasome complex assembly, and MAP kinase kinase activity
LOC100490294, pkr3, LOC100496267, ENSXETP00000019864, LOC101733271 -> Regulation of NLRP3 inflammasome complex assembly, and Calcium-dependent protein kinase C activity
nuak2, LOC101733409, TMEM159, ARHGEF17, CRIM1 -> Mixed, incl. Ribonuclease CAF1, and Lipid droplet formation
PDGFC, fgf1, ngf, LOC100485272, fgf16, LOC105947943, CD34, VEGFD, efna1, fgf3, egf, THY1, VEGFC, ntrk1, fgfr2, esam, pdgfb-2, fgf8, vegfa, angpt1, pecam1, fgf20, bdnf, IGF1, fgfbp1, nradd, kit, ntf4, frs2-2, flt4, pdgfra, cdh5, fgf19, SORT1, fgf23.2, fgf10, fgf6, fgfr4, atg9a-2, TEK, pdgfa, kdrl, papolg-2, PDGFD, kitlg, ntrk2, ntf3, met, fgfr3, NGFR, fgfr1, HGF, fgf7 -> Mixed, incl. Fibroblast growth factor receptor signaling pathway, and Platelet-derived and vascular endothelial growth factors (PDGF, VEGF) family
PDGFC, fgf1, ngf, LOC105947943, VEGFD, efna1, fgf3, egf, VEGFC, ntrk1, fgfr2, pdgfb-2, fgf8, vegfa, fgf20, bdnf, IGF1, nradd, ntf4, frs2-2, flt4, pdgfra, fgf19, SORT1, fgf23.2, fgf10, fgf6, fgfr4, pdgfa, PDGFD, ntrk2, ntf3, met, fgfr3, NGFR, fgfr1, HGF -> Mixed, incl. Fibroblast growth factor receptor signaling pathway, and Platelet-derived and vascular endothelial growth factors (PDGF, VEGF) family
PDGFC, fgf1, LOC105947943, VEGFD, fgf3, egf, VEGFC, fgfr2, pdgfb-2, fgf8, vegfa, fgf20, IGF1, frs2-2, flt4, pdgfra, fgf19, fgf23.2, fgf10, fgf6, fgfr4, pdgfa, PDGFD, met, fgfr3, fgfr1, HGF -> Fibroblast growth factor receptor signaling pathway, and Platelet-derived and vascular endothelial growth factors (PDGF, VEGF) family
fgf1, LOC105947943, fgf3, fgfr2, fgf8, frs2-2, fgf19, fgf23.2, fgf6, fgfr4, fgfr3, fgfr1 -> Fibroblast growth factor receptor binding, and Fibroblast growth factor receptor activity
fgf3, fgf8, fgf19, fgf23.2, fgfr4, fgfr1 -> Negative regulation of cardiac muscle tissue development, and Fibroblast growth factor receptor activity
PDGFC, VEGFD, egf, VEGFC, pdgfb-2, vegfa, IGF1, flt4, pdgfra, pdgfa, PDGFD -> Platelet-derived and vascular endothelial growth factors (PDGF, VEGF) family, and Carotenoid oxygenase
PDGFC, pdgfb-2, pdgfra, pdgfa, PDGFD -> Platelet-derived and vascular endothelial growth factors (PDGF, VEGF) family
bag2, rbmx2-2, plpp4-2, mapt, hspbp1, hspb8, ouro1, stub1, krt8.2, hspa4, hspb2, HSPB3, sncaip, snca, hspb7, bag1 -> Mixed, incl. ATPase regulator activity, and Hsp20/alpha crystallin family
plpp4-2, mapt, hspb8, stub1, hspa4, hspb2, HSPB3, sncaip, snca, hspb7 -> Mixed, incl. Hsp20/alpha crystallin family, and Synuclein
